One subsystem of Gut microbiome atlas model msp_1607c, a genome-scale metabolic model of unclassified Olsenella (metagenomic species pangenome msp_1607c): 4 reactions.
The model file names no subsystems; reactions are grouped by the subsystem or pathway that their identifiers have in BiGG, VMH, KEGG or MetaCyc, so a group may be only a fragment of its pathway.

1. 14,15-EET hydrolase, EC 3.3.2.10
   H2O + 14,15-EET => 14,15-DHET  (cytosol)

2. 11,12-EET hydrolase, EC 3.3.2.10
   H2O + 11,12-EET => 11,12-DHET  (cytosol)

3. 8,9-EET hydrolase, EC 3.3.2.10
   H2O + 8,9-EET => 8,9-DHET  (cytosol)

4. 5,6-EET hydrolase, EC 3.3.2.10
   H2O + 5,6-EET => 5,6-DHET  (cytosol)

Subsystem: Arachidonic acid metabolism